Peroxisome - yeast - Zygotorulaspora mrakii
KEGG pathway zmk04149
Organism: Zygotorulaspora mrakii (Eukaryotes > Fungi > Ascomycetes > Saccharomycetes)
Derived from the reference map by orthology, which does not show that the pathway is active here.
Only part of this genome's gene assignments is listed here.
Class: Cellular Processes > Transport and catabolism

## Genes
- HG535_0C02680: uncharacterized protein [K00006; EC 1.1.1.8]
- HG535_0D00930: uncharacterized protein [K00026; EC 1.1.1.37]
- HG535_0F02150: uncharacterized protein [K00026; EC 1.1.1.37]
- HG535_0H00450: uncharacterized protein [K00026; EC 1.1.1.37]
- HG535_0B04380: uncharacterized protein [K00031; EC 1.1.1.42]
- HG535_0B06470: uncharacterized protein [K00031; EC 1.1.1.42]
- HG535_0B02440: uncharacterized protein [K00232; EC 1.3.3.6]
- HG535_0H02680: uncharacterized protein [K00383; EC 1.8.1.7]
- HG535_0E04210: uncharacterized protein [K00486; EC 1.14.13.9]
- HG535_0C02620: uncharacterized protein [K00624; EC 2.3.1.7]
- HG535_0C05880: uncharacterized protein [K00624; EC 2.3.1.7]
- HG535_0D04790: uncharacterized protein [K00624; EC 2.3.1.7]
- HG535_0B00590: uncharacterized protein [K01068; EC 3.1.2.2]
- HG535_0B05490: uncharacterized protein [K01440; EC 3.5.1.19]
- HG535_0D01330: uncharacterized protein [K01551; EC 7.3.2.7, 7.3.-.-]
- HG535_0A02710: uncharacterized protein [K01638; EC 2.3.3.9]
- HG535_0B04110: uncharacterized protein [K01647; EC 2.3.3.1]
- HG535_0F05020: uncharacterized protein [K01705; EC 4.2.1.36]
- HG535_0G01870: uncharacterized protein [K01760; EC 4.4.1.13]
- HG535_0F00720: uncharacterized protein [K01897; EC 6.2.1.3]
- HG535_0F02980: uncharacterized protein [K01897; EC 6.2.1.3]
- HG535_0A01520: uncharacterized protein [K03781; EC 1.11.1.6]
- HG535_0C01380: uncharacterized protein [K03781; EC 1.11.1.6]
- HG535_0A03190: uncharacterized protein [K05863]
- HG535_0H02730: uncharacterized protein [K06030; EC 3.6.5.-]
- HG535_0A01390: uncharacterized protein [K06664; EC 2.3.2.27, 2.3.2.36]
- HG535_0B02810: uncharacterized protein [K07342]
- HG535_0F06190: uncharacterized protein [K07513; EC 2.3.1.16]
- HG535_0C01950: uncharacterized protein [K08745; EC 6.2.1.-]
- HG535_0B04520: uncharacterized protein [K09481]
- HG535_0B02210: uncharacterized protein [K10689; EC 2.3.2.23]
- HG535_0F01450: uncharacterized protein [K10956]
- HG535_0H01360: uncharacterized protein [K10956]
- HG535_0B01780: uncharacterized protein [K12200]
- HG535_0B03790: uncharacterized protein [K12261; EC 4.1.2.63]
- HG535_0G01180: uncharacterized protein [K13237; EC 1.3.1.124]
- HG535_0G02380: uncharacterized protein [K13239; EC 5.3.3.8]
- HG535_0C03510: uncharacterized protein [K13336]
- HG535_0G05280: uncharacterized protein [K13338; EC 3.6.4.-]
- HG535_0A08810: uncharacterized protein [K13339; EC 3.6.4.-]
- HG535_0G03900: uncharacterized protein [K13341]
- HG535_0C01660: uncharacterized protein [K13342]
- HG535_0D01740: uncharacterized protein [K13343]
- HG535_0B04560: uncharacterized protein [K13344]
- HG535_0G03410: uncharacterized protein [K13345]
- HG535_0A08870: uncharacterized protein [K13352]
- HG535_0D04110: uncharacterized protein [K13354]
- HG535_0F01310: uncharacterized protein [K13354]
- HG535_0D02790: uncharacterized protein [K14454; EC 2.6.1.1]
- HG535_0A05970: uncharacterized protein [K15628; EC 7.6.2.4]
- HG535_0B06830: uncharacterized protein [K15628; EC 7.6.2.4]
- HG535_0A05250: uncharacterized protein [K17065; EC 3.6.5.5]
- HG535_0B05450: uncharacterized protein [K17279]
- HG535_0F03880: uncharacterized protein [K17969]
- HG535_0B03280: uncharacterized protein [K22133; EC 6.2.1.8]
- HG535_0E01400: uncharacterized protein [K22138]
- HG535_0E01020: uncharacterized protein [K22139]
- HG535_0E02910: uncharacterized protein [K22260]
- HG535_0G02410: uncharacterized protein [K22587; EC 5.3.3.21]
